O-Antigen nucleotide sugar biosynthesis - Aequorivita ciconiae
KEGG pathway aev00541
Organism: Aequorivita ciconiae (Prokaryotes > Bacteria > Bacteroidota > Aequorivita)
Projected from a reference pathway through KEGG orthologs, so not all of it need apply to this organism.
Class: Metabolism > Glycan biosynthesis and metabolism

dTDP-L-Rha biosynthesis, Glc-1P => dTDP-L-Rha (module M00793, complete in this genome)
Step 1: D-Glucose 1-phosphate => dTDP-glucose. dTTP + D-Glucose 1-phosphate <=> Diphosphate + dTDP-glucose (R02328, EC 2.7.7.24). Catalysed by glucose-1-phosphate thymidylyltransferase: rfbA (EI546_10920), EI546_12200.
Step 2: dTDP-glucose => dTDP-4-oxo-6-deoxy-D-glucose. dTDP-glucose <=> dTDP-4-oxo-6-deoxy-D-glucose + H2O (R06513, EC 4.2.1.46). Catalysed by dTDP-glucose 4,6-dehydratase: EI546_10825, rfbB (EI546_10935).
Step 3: dTDP-4-oxo-6-deoxy-D-glucose <=> dTDP-4-dehydro-beta-L-rhamnose (R06514, EC 5.1.3.13). Catalysed by dTDP-4-dehydrorhamnose 3,5-epimerase: rfbC (EI546_10915).
Step 4: dTDP-4-dehydro-beta-L-rhamnose => dTDP-L-rhamnose. dTDP-L-rhamnose + NADP+ <=> dTDP-4-dehydro-beta-L-rhamnose + NADPH + H+ (R02777, EC 1.1.1.133). Catalysed by dTDP-4-dehydrorhamnose reductase: rfbD (EI546_10910).

UDP-GalNAcA biosynthesis, UDP-GlcNAc => UDP-GalNAcA (module M01036, complete in this genome)
Step 1: UDP-N-acetyl-alpha-D-glucosamine => UDP-N-acetyl-2-amino-2-deoxy-D-glucuronate. UDP-N-acetyl-alpha-D-glucosamine + 2 NAD+ + H2O <=> UDP-N-acetyl-2-amino-2-deoxy-D-glucuronate + 2 NADH + 2 H+ (R00421, EC 1.1.1.136). Catalysed by UDP-N-acetyl-D-glucosamine/UDP-N-acetyl-D-galactosamine dehydrogenase: EI546_06045.
Step 2: UDP-N-acetyl-2-amino-2-deoxy-D-glucuronate <=> UDP-N-acetyl-D-galactosaminuronic acid (R08706, EC 5.1.3.45). Catalysed by UDP-N-acetylglucosamine/UDP-N-acetyl-alpha-D-glucosaminouronate 4-epimerase: EI546_06040.
Step 3: From the substrate of step 1: UDP-N-acetyl-alpha-D-glucosamine <=> UDP-N-acetyl-D-galactosamine (R00418, EC 5.1.3.7). Catalysed by UDP-N-acetylglucosamine/UDP-N-acetyl-alpha-D-glucosaminouronate 4-epimerase: EI546_06040.
Step 4: UDP-N-acetyl-D-galactosamine => UDP-N-acetyl-D-galactosaminuronic acid. UDP-N-acetyl-D-galactosamine + 2 NAD+ + H2O <=> UDP-N-acetyl-D-galactosaminuronic acid + 2 NADH + 2 H+ (R06894, EC 1.1.1.-). Catalysed by UDP-N-acetyl-D-glucosamine/UDP-N-acetyl-D-galactosamine dehydrogenase: EI546_06045.

GDP-L-Fuc biosynthesis, GDP-Man => GDP-L-Fuc (module M01016, complete in this genome)
Step 1: GDP-mannose => GDP-4-dehydro-6-deoxy-D-mannose. GDP-mannose <=> GDP-4-dehydro-6-deoxy-D-mannose + H2O (R00888, EC 4.2.1.47). Catalysed by GDPmannose 4,6-dehydratase: gmd (EI546_05905).
Step 2: GDP-4-dehydro-6-deoxy-D-mannose => GDP-L-fucose. GDP-L-fucose + NADP+ <=> GDP-4-dehydro-6-deoxy-D-mannose + NADPH + H+ (R05692, EC 1.1.1.271). Catalysed by GDP-L-fucose synthase: EI546_05910.

UDP-ManNAcA biosynthesis, UDP-GlcNAc => UDP-ManNAcA (module M01014, complete in this genome)
Step 1: UDP-N-acetyl-alpha-D-glucosamine <=> UDP-N-acetyl-D-mannosamine (R00420, EC 5.1.3.14). Catalysed by UDP-N-acetylglucosamine 2-epimerase (non-hydrolysing): EI546_06005.
Step 2: UDP-N-acetyl-D-mannosamine => UDP-N-acetyl-D-mannosaminouronate. UDP-N-acetyl-D-mannosamine + 2 NAD+ + H2O <=> UDP-N-acetyl-D-mannosaminouronate + 2 NADH + 2 H+ (R03317, EC 1.1.1.336). Catalysed by UDP-N-acetyl-D-mannosaminuronic acid dehydrogenase: EI546_05985.

CMP-KDO biosynthesis, ribulose-5P => CMP-KDO (module M00063, partly present)
Step 1: D-Ribulose 5-phosphate <=> D-Arabinose 5-phosphate. D-Arabinose 5-phosphate <=> D-Ribulose 5-phosphate (R01530, EC 5.3.1.13). Catalysed by arabinose-5-phosphate isomerase: EI546_06825.
Step 2: D-Arabinose 5-phosphate => 3-Deoxy-D-manno-octulosonate 8-phosphate. 3-Deoxy-D-manno-octulosonate 8-phosphate + Orthophosphate <=> Phosphoenolpyruvate + D-Arabinose 5-phosphate + H2O (R03254, EC 2.5.1.55). Catalysed by 2-dehydro-3-deoxyphosphooctonate aldolase (KDO 8-P synthase): EI546_15360.
Step 3: 3-Deoxy-D-manno-octulosonate 8-phosphate => 3-Deoxy-D-manno-octulosonate. 3-Deoxy-D-manno-octulosonate 8-phosphate + H2O <=> 3-Deoxy-D-manno-octulosonate + Orthophosphate (R03350, EC 3.1.3.45). Catalysed by 3-deoxy-D-manno-octulosonate 8-phosphate phosphatase (KDO 8-P phosphatase): EI546_07145.
Step 4: 3-Deoxy-D-manno-octulosonate => CMP-3-deoxy-D-manno-octulosonate. Reaction R03351. No gene is listed for this step.

Further reactions
UDP-glucose => UDP-glucuronate. UDP-glucose + H2O + 2 NAD+ <=> UDP-glucuronate + 2 NADH + 2 H+ (R00286, EC 1.1.1.22). Catalysed by UDPglucose 6-dehydrogenase: EI546_06015.
UDP-2-acetamido-2-deoxy-alpha-D-ribo-hex-3-uluronate => UDP-2-acetamido-3-amino-2,3-dideoxy-alpha-D-glucuronate. UDP-2-acetamido-2-deoxy-alpha-D-ribo-hex-3-uluronate + L-Glutamate <=> UDP-2-acetamido-3-amino-2,3-dideoxy-alpha-D-glucuronate + 2-Oxoglutarate (R10141, EC 2.6.1.98). Catalysed by UDP-2-acetamido-2-deoxy-ribo-hexuluronate aminotransferase: EI546_15220.
dTDP-4-oxo-6-deoxy-D-glucose => dTDP-4-amino-4,6-dideoxy-D-galactose. dTDP-4-amino-4,6-dideoxy-D-galactose + 2-Oxoglutarate <=> dTDP-4-oxo-6-deoxy-D-glucose + L-Glutamate (R04438, EC 2.6.1.59). Catalysed by dTDP-4-amino-4,6-dideoxygalactose transaminase: EI546_10560.
D-Mannose 1-phosphate <=> GDP-mannose. GTP + D-Mannose 1-phosphate <=> Diphosphate + GDP-mannose (R00885, EC 2.7.7.13). Catalysed by mannose-1-phosphate guanylyltransferase: EI546_08355.

Modules complete in this genome
dTDP-L-Rha biosynthesis, Glc-1P => dTDP-L-Rha (M00793)
GDP-L-Fuc biosynthesis, GDP-Man => GDP-L-Fuc (M01016)
UDP-GalNAcA biosynthesis, UDP-GlcNAc => UDP-GalNAcA (M01036)
UDP-ManNAcA biosynthesis, UDP-GlcNAc => UDP-ManNAcA (M01014)
